Alanine, aspartate and glutamate metabolism - Epinephelus lanceolatus (giant grouper)
KEGG pathway ely00250
Organism: Epinephelus lanceolatus (giant grouper) (Eukaryotes > Animals > Fishes > other Teleostei)
Derived from the reference map by orthology, which does not show that the pathway is active here.
Class: Metabolism > Amino acid metabolism

[GABA (gamma-Aminobutyrate) shunt (module M00027, complete in this genome)]
1. L-Glutamate => 4-Aminobutanoate. L-Glutamate <=> 4-Aminobutanoate + CO2 (R00261, EC 4.1.1.15). Catalysed by glutamate decarboxylase: 117251457, gad2 (117264668), gad3 (117271445), 117271886.
2. 4-Aminobutanoate <=> Succinate semialdehyde. 4-Aminobutanoate + 2-Oxoglutarate <=> Succinate semialdehyde + L-Glutamate (R01648, EC 2.6.1.19). Catalysed by 4-aminobutyrate aminotransferase / (S)-3-amino-2-methylpropionate transaminase: abat (117267852).
3. Succinate semialdehyde => Succinate. Succinate semialdehyde + NAD+ + H2O <=> Succinate + NADH + H+ (R00713, EC 1.2.1.24). Catalysed by succinate-semialdehyde dehydrogenase: aldh5a1 (117266298).

[Further reactions]
* L-Glutamate <=> Ammonia + 2-Oxoglutarate. L-Glutamate + NAD+ + H2O <=> 2-Oxoglutarate + Ammonia + NADH + H+ (R00243, EC 1.4.1.3). Catalysed by glutamate dehydrogenase (NAD(P)+): 117247261, 117248168.
* L-Glutamate <=> Ammonia + 2-Oxoglutarate. L-Glutamate + NADP+ + H2O <=> 2-Oxoglutarate + Ammonia + NADPH + H+ (R00248, EC 1.4.1.3). Catalysed by glutamate dehydrogenase (NAD(P)+): 117247261, 117248168.
* L-Glutamate => L-Glutamine. ATP + L-Glutamate + Ammonia <=> ADP + Orthophosphate + L-Glutamine (R00253, EC 6.3.1.2). Catalysed by glutamine synthetase: 117269389, glula (117263865), glulb (117254450), 117255139.
* L-Glutamine => Ammonia + L-Glutamate. L-Glutamine + H2O <=> L-Glutamate + Ammonia (R00256, EC 3.5.1.2, 6.3.5.5). Catalysed by glutaminase: glsb (117249517), glsa (117250178), gls2b (117256619), gls2a (117258039), glsl (117261756); carbamoyl-phosphate synthase / aspartate carbamoyltransferase / dihydroorotase: cad (117270809).
* Ammonia => Carbamoyl phosphate. 2 ATP + Ammonia + CO2 + H2O <=> 2 ADP + Orthophosphate + Carbamoyl phosphate (R00149, EC 6.3.4.16). Catalysed by carbamoyl-phosphate synthase (ammonia): cps1 (117251123).
* L-Glutamine => Carbamoyl phosphate. 2 ATP + L-Glutamine + HCO3- + H2O <=> 2 ADP + Orthophosphate + L-Glutamate + Carbamoyl phosphate (R00575, EC 6.3.5.5). Catalysed by carbamoyl-phosphate synthase / aspartate carbamoyltransferase / dihydroorotase: cad.
* 2-Oxoglutaramate => 2-Oxoglutarate. 2-Oxoglutaramate + H2O <=> 2-Oxoglutarate + Ammonia (R00269, EC 3.5.1.3). Catalysed by omega-amidase: nit2 (117254489).
* L-Glutamine => D-Glucosamine 6-phosphate. L-Glutamine + D-Fructose 6-phosphate <=> L-Glutamate + D-Glucosamine 6-phosphate (R00768, EC 2.6.1.16). Catalysed by glutamine---fructose-6-phosphate transaminase (isomerizing): gfpt1 (117252824), gfpt2 (117260453).
* L-Glutamine => 5-Phosphoribosylamine. 5-Phosphoribosylamine + Diphosphate + L-Glutamate <=> L-Glutamine + 5-Phospho-alpha-D-ribose 1-diphosphate + H2O (R01072, EC 2.4.2.14). Catalysed by amidophosphoribosyltransferase: ppat (117253891).
* (S)-1-Pyrroline-5-carboxylate <=> L-Glutamate. (S)-1-Pyrroline-5-carboxylate + NAD+ + 2 H2O <=> L-Glutamate + NADH + H+ (R00707, EC 1.2.1.88). Catalysed by 1-pyrroline-5-carboxylate dehydrogenase: aldh4a1 (117257038).
* (S)-1-Pyrroline-5-carboxylate <=> L-Glutamate. (S)-1-Pyrroline-5-carboxylate + NADP+ + 2 H2O <=> L-Glutamate + NADPH + H+ (R00708, EC 1.2.1.88). Catalysed by 1-pyrroline-5-carboxylate dehydrogenase: aldh4a1.
* Citrate => beta-Citryl-L-glutamate. ATP + Citrate + L-Glutamate <=> ADP + Orthophosphate + beta-Citryl-L-glutamate (R10677, EC 6.3.1.17). Catalysed by beta-citrylglutamate/N-acetylaspartylglutamate synthase: rimkla (117258509).
* L-Alanine <=> Pyruvate. L-Alanine + 2-Oxoglutarate <=> Pyruvate + L-Glutamate (R00258, EC 2.6.1.2). Catalysed by alanine transaminase: si:ch211-217a12.1 (117264693), gpt2 (117252916), 117253565, 117253721, 117271816, gpt (117272152).
* L-Alanine => Pyruvate. L-Alanine + Glyoxylate <=> Pyruvate + Glycine (R00369, EC 2.6.1.44). Catalysed by alanine-glyoxylate transaminase / (R)-3-amino-2-methylpropionate-pyruvate transaminase: 117269159, 117270074; alanine-glyoxylate transaminase / serine-glyoxylate transaminase / serine-pyruvate transaminase: agxtb (117264071), agxta (117254138).
* 2-Oxosuccinamate => Oxaloacetate. 2-Oxosuccinamate + H2O <=> Oxaloacetate + Ammonia (R00348, EC 3.5.1.3). Catalysed by omega-amidase: nit2.
* L-Aspartate <=> Oxaloacetate. L-Aspartate + 2-Oxoglutarate <=> Oxaloacetate + L-Glutamate (R00355, EC 2.6.1.1). Catalysed by aspartate aminotransferase, cytoplasmic: got1l1 (117251982), got1 (117248319), 117255221; aspartate aminotransferase, mitochondrial: got2b (117258533).
* L-Aspartate => Oxaloacetate. L-Aspartate + H2O + Oxygen <=> Oxaloacetate + Ammonia + Hydrogen peroxide (R00357, EC 1.4.3.2). Catalysed by L-amino-acid oxidase: 117252548, 117246507, 117246508, il4i1 (117260093).
* D-Aspartate => Oxaloacetate. D-Aspartate + H2O + Oxygen <=> Oxaloacetate + Ammonia + Hydrogen peroxide (R00359, EC 1.4.3.1). Catalysed by D-aspartate oxidase: ddo (117266690).
* L-Asparagine => L-Aspartate. L-Asparagine + H2O <=> L-Aspartate + Ammonia (R00485, EC 3.5.1.1). Catalysed by L-asparaginase / beta-aspartyl-peptidase: asrgl1 (117247905), si:dkey-103j14.5 (117248003).
* L-Aspartate => N-Acetyl-L-aspartate. Acetyl-CoA + L-Aspartate <=> CoA + N-Acetyl-L-aspartate (R00487, EC 2.3.1.17). Catalysed by aspartate N-acetyltransferase: aspnat (117272701), 117254794.
* N-Acetyl-L-aspartate => L-Aspartate. N-Acetyl-L-aspartate + H2O <=> Acetate + L-Aspartate (R00488, EC 3.5.1.15). Catalysed by aspartoacylase: aspa (117272148).
* L-Aspartate <=> L-Asparagine. ATP + L-Aspartate + L-Glutamine + H2O <=> AMP + Diphosphate + L-Asparagine + L-Glutamate (R00578, EC 6.3.5.4). Catalysed by asparagine synthase (glutamine-hydrolysing): asns (117263368).
* L-Aspartate => N6-(1,2-Dicarboxyethyl)-AMP. GTP + IMP + L-Aspartate <=> GDP + Orthophosphate + N6-(1,2-Dicarboxyethyl)-AMP (R01135, EC 6.3.4.4). Catalysed by adenylosuccinate synthase: adss2l (117247125), adss2 (117248345), adss1 (117266923).
* N6-(1,2-Dicarboxyethyl)-AMP => Fumarate. N6-(1,2-Dicarboxyethyl)-AMP <=> Fumarate + AMP (R01083, EC 4.3.2.2). Catalysed by adenylosuccinate lyase: adsl (117267827).
* L-Aspartate => N-Carbamoyl-L-aspartate. Carbamoyl phosphate + L-Aspartate <=> Orthophosphate + N-Carbamoyl-L-aspartate (R01397, EC 2.1.3.2). Catalysed by carbamoyl-phosphate synthase / aspartate carbamoyltransferase / dihydroorotase: cad.
* L-Aspartate => N-(L-Arginino)succinate. ATP + L-Citrulline + L-Aspartate <=> AMP + Diphosphate + N-(L-Arginino)succinate (R01954, EC 6.3.4.5). Catalysed by argininosuccinate synthase: ass1 (117269273).
* N-(L-Arginino)succinate => Fumarate. N-(L-Arginino)succinate <=> Fumarate + L-Arginine (R01086, EC 4.3.2.1). Catalysed by argininosuccinate lyase: asl (117263462).
* N-Acetyl-L-aspartate => N-Acetylaspartylglutamate. ATP + N-Acetyl-L-aspartate + L-Glutamate <=> ADP + Orthophosphate + N-Acetylaspartylglutamate (R10678, EC 6.3.2.41). Catalysed by beta-citrylglutamate/N-acetylaspartylglutamate synthase: rimkla.

[Compounds on the reference map, across all species]
Ammonia; Pyruvate; L-Glutamate; 2-Oxoglutarate; Oxaloacetate; L-Alanine; Succinate; L-Aspartate; L-Glutamine; Fumarate; L-Asparagine; Citrate; Carbamoyl phosphate; Succinate semialdehyde; 4-Aminobutanoate; D-Glucosamine 6-phosphate; D-Aspartate; N-Carbamoyl-L-aspartate; 2-Oxoglutaramate; N-Acetyl-L-aspartate; 2-Oxosuccinamate; 5-Phosphoribosylamine; N-(L-Arginino)succinate; N6-(1,2-Dicarboxyethyl)-AMP; (S)-1-Pyrroline-5-carboxylate; N-Acetylaspartylglutamate; beta-Citryl-L-glutamate; N-Acetylaspartylglutamylglutamate

[Modules complete in this genome]
* GABA (gamma-Aminobutyrate) shunt (M00027)

[Related pathways]
* Glycolysis / Gluconeogenesis; Citrate cycle (TCA cycle); Arginine biosynthesis; Purine metabolism; Pyrimidine metabolism; Glycine, serine and threonine metabolism; Arginine and proline metabolism; Histidine metabolism; beta-Alanine metabolism; D-Amino acid metabolism; Glutathione metabolism; Amino sugar and nucleotide sugar metabolism; Pyruvate metabolism; Glyoxylate and dicarboxylate metabolism; Butanoate metabolism; Nicotinate and nicotinamide metabolism; Pantothenate and CoA biosynthesis; Porphyrin metabolism; Nitrogen metabolism
